Organism: Actinidia chinensis
Source: PlantRegMap (part 1 of 2)
Method: promoter scan with the factor's binding motif, no further support

Genes with the motif in their promoter (4619):
Achn000011, Achn000121, Achn000181, Achn000521, Achn000551, Achn000591, Achn000801, Achn000881, Achn000971, Achn001031, Achn001101, Achn001181, Achn001301, Achn001351, Achn001411, Achn001481, Achn001571, Achn001651, Achn001791, Achn001921, Achn001961, Achn001971, Achn002221, Achn002231, Achn002341,
Achn002371, Achn002471, Achn002511, Achn002531, Achn002591, Achn002641, Achn002721, Achn003211, Achn003331, Achn003371, Achn003431, Achn003531, Achn003641, Achn003691, Achn003741, Achn003751, Achn003771, Achn003821, Achn003851, Achn003871, Achn003991, Achn004061, Achn004101, Achn004111, Achn004231,
Achn004621, Achn004721, Achn004731, Achn004851, Achn004921, Achn004971, Achn005061, Achn005081, Achn005091, Achn005171, Achn005311, Achn005321, Achn005361, Achn005411, Achn005621, Achn005661, Achn005771, Achn005811, Achn005911, Achn005961, Achn005971, Achn005981, Achn006081, Achn006151, Achn006201,
Achn006221, Achn006261, Achn006301, Achn006321, Achn006391, Achn006451, Achn006531, Achn006571, Achn006601, Achn006681, Achn006701, Achn006721, Achn006901, Achn006981, Achn007011, Achn007111, Achn007181, Achn007231, Achn007261, Achn007271, Achn007421, Achn007541, Achn007611, Achn007681, Achn007691,
Achn007941, Achn008321, Achn008331, Achn008341, Achn008361, Achn008401, Achn008501, Achn008581, Achn008591, Achn008941, Achn008951, Achn008971, Achn008981, Achn009131, Achn009181, Achn009351, Achn009371, Achn009421, Achn009501, Achn009511, Achn009721, Achn009751, Achn009801, Achn009881, Achn009991,
Achn010061, Achn010131, Achn010141, Achn010211, Achn010311, Achn010351, Achn010401, Achn010531, Achn010561, Achn010871, Achn010921, Achn011081, Achn011161, Achn011181, Achn011361, Achn011431, Achn011441, Achn011511, Achn011831, Achn012051, Achn012121, Achn012191, Achn012241, Achn012411, Achn012461,
Achn012491, Achn012561, Achn012601, Achn012731, Achn012851, Achn012861, Achn012951, Achn013071, Achn013081, Achn013141, Achn013171, Achn013181, Achn013291, Achn013301, Achn013541, Achn013791, Achn013981, Achn014021, Achn014081, Achn014111, Achn014131, Achn014211, Achn014221, Achn014431, Achn014541,
Achn014601, Achn014711, Achn014741, Achn014751, Achn014901, Achn014941, Achn014971, Achn014981, Achn015031, Achn015051, Achn015091, Achn015111, Achn015131, Achn015151, Achn015161, Achn015181, Achn015271, Achn015281, Achn015551, Achn015581, Achn015601, Achn015711, Achn015751, Achn015801, Achn015811,
Achn015961, Achn015991, Achn016211, Achn016221, Achn016251, Achn016451, Achn016521, Achn016631, Achn016651, Achn016671, Achn016861, Achn016871, Achn016971, Achn017001, Achn017031, Achn017121, Achn017141, Achn017181, Achn017221, Achn017321, Achn017391, Achn017431, Achn017461, Achn017511, Achn017551,
Achn017621, Achn017711, Achn017721, Achn017791, Achn017821, Achn017961, Achn018021, Achn018181, Achn018251, Achn018311, Achn018481, Achn018521, Achn018541, Achn018631, Achn018651, Achn018851, Achn018871, Achn018941, Achn018951, Achn019021, Achn019031, Achn019101, Achn019181, Achn019311, Achn019431,
Achn019551, Achn019611, Achn019621, Achn019731, Achn019841, Achn019871, Achn020021, Achn020411, Achn020681, Achn020701, Achn020751, Achn020821, Achn020901, Achn020991, Achn021101, Achn021211, Achn021241, Achn021251, Achn021541, Achn021581, Achn021611, Achn021811, Achn022091, Achn022341, Achn022491,
Achn022551, Achn022751, Achn022801, Achn022861, Achn022931, Achn022971, Achn022981, Achn023051, Achn023091, Achn023211, Achn023281, Achn023291, Achn023371, Achn023491, Achn023711, Achn023751, Achn023761, Achn023801, Achn023821, Achn023851, Achn023861, Achn023951, Achn023991, Achn024001, Achn024011,
Achn024061, Achn024081, Achn024131, Achn024161, Achn024211, Achn024331, Achn024361, Achn024391, Achn024591, Achn024641, Achn024651, Achn024671, Achn024701, Achn024741, Achn025031, Achn025061, Achn025071, Achn025091, Achn025161, Achn025171, Achn025201, Achn025271, Achn025351, Achn025451, Achn025481,
Achn025521, Achn025531, Achn025671, Achn025701, Achn025831, Achn025841, Achn025851, Achn025891, Achn026121, Achn026161, Achn026241, Achn026281, Achn026461, Achn026471, Achn026521, Achn026591, Achn026691, Achn026751, Achn026781, Achn026831, Achn026851, Achn026891, Achn026961, Achn027091, Achn027101,
Achn027141, Achn027251, Achn027261, Achn027391, Achn027441, Achn027471, Achn027581, Achn027591, Achn027811, Achn027891, Achn028061, Achn028131, Achn028331, Achn028341, Achn028481, Achn028531, Achn028701, Achn028841, Achn028911, Achn028991, Achn029131, Achn029241, Achn029371, Achn029391, Achn029711,
Achn029761, Achn029831, Achn029841, Achn029901, Achn030051, Achn030381, Achn030391, Achn030541, Achn030561, Achn030671, Achn030901, Achn031141, Achn031191, Achn031321, Achn031521, Achn031791, Achn031811, Achn031881, Achn032031, Achn032131, Achn032191, Achn032531, Achn032541, Achn032571, Achn032821,
Achn032921, Achn033011, Achn033101, Achn033191, Achn033241, Achn033401, Achn033491, Achn033571, Achn033611, Achn033631, Achn033781, Achn033881, Achn033941, Achn034011, Achn034021, Achn034501, Achn034521, Achn034571, Achn034661, Achn034901, Achn034981, Achn035011, Achn035021, Achn035111, Achn035131,
Achn035281, Achn035311, Achn035391, Achn035471, Achn035481, Achn035501, Achn035681, Achn035771, Achn035781, Achn035931, Achn035941, Achn035961, Achn036041, Achn036181, Achn036191, Achn036341, Achn036501, Achn036561, Achn036711, Achn036731, Achn036781, Achn036861, Achn036931, Achn036951, Achn036961,
Achn036981, Achn037071, Achn037091, Achn037141, Achn037201, Achn037261, Achn037491, Achn037521, Achn037541, Achn037641, Achn037651, Achn037751, Achn037871, Achn037901, Achn037981, Achn038071, Achn038101, Achn038121, Achn038271, Achn038391, Achn038491, Achn038541, Achn038641, Achn038701, Achn038711,
Achn038721, Achn038851, Achn038901, Achn038971, Achn039161, Achn039291, Achn039321, Achn039511, Achn039541, Achn039801, Achn039881, Achn039911, Achn039921, Achn039951, Achn040201, Achn040221, Achn040411, Achn040521, Achn040571, Achn040591, Achn040601, Achn040631, Achn040651, Achn040811, Achn040921,
Achn041001, Achn041511, Achn041981, Achn042171, Achn042311, Achn042331, Achn042541, Achn042581, Achn042671, Achn042681, Achn042741, Achn042821, Achn042871, Achn043071, Achn043081, Achn043191, Achn043221, Achn043231, Achn043361, Achn043371, Achn043401, Achn043451, Achn043471, Achn043771, Achn043791,
Achn043811, Achn043921, Achn044071, Achn044131, Achn044151, Achn044201, Achn044541, Achn044731, Achn044761, Achn044791, Achn044801, Achn044821, Achn044861, Achn045121, Achn045171, Achn045221, Achn045361, Achn045411, Achn045501, Achn045651, Achn045761, Achn045861, Achn045871, Achn045901, Achn045971,
Achn045981, Achn046041, Achn046201, Achn046211, Achn046391, Achn046401, Achn046441, Achn046481, Achn046551, Achn046711, Achn046731, Achn046911, Achn046941, Achn047001, Achn047021, Achn047221, Achn047231, Achn047251, Achn047271, Achn047441, Achn047581, Achn047611, Achn047671, Achn047701, Achn047791,
Achn047891, Achn047901, Achn047921, Achn047931, Achn047971, Achn047991, Achn048101, Achn048121, Achn048241, Achn048251, Achn048261, Achn048291, Achn048451, Achn048541, Achn048601, Achn048871, Achn048911, Achn048941, Achn049111, Achn049171, Achn049311, Achn049361, Achn049381, Achn049511, Achn049551,
Achn049591, Achn049611, Achn049661, Achn049881, Achn049911, Achn050151, Achn050171, Achn050201, Achn050311, Achn050341, Achn050371, Achn050411, Achn050451, Achn050581, Achn050601, Achn050671, Achn050731, Achn050801, Achn050861, Achn051001, Achn051051, Achn051111, Achn051141, Achn051291, Achn051341,
Achn051431, Achn051561, Achn051571, Achn051601, Achn051641, Achn051721, Achn051741, Achn051851, Achn051931, Achn052081, Achn052091, Achn052131, Achn052211, Achn052291, Achn052411, Achn052441, Achn052481, Achn052491, Achn052561, Achn052631, Achn052661, Achn053051, Achn053141, Achn053161, Achn053271,
Achn053341, Achn053471, Achn053611, Achn053661, Achn053701, Achn053761, Achn053821, Achn053831, Achn053851, Achn053971, Achn054031, Achn054111, Achn054181, Achn054241, Achn054291, Achn054441, Achn054551, Achn054571, Achn054701, Achn054721, Achn054811, Achn054921, Achn054941, Achn055161, Achn055171,
Achn055221, Achn055291, Achn055381, Achn055421, Achn055431, Achn055481, Achn055531, Achn055571, Achn055681, Achn055691, Achn055801, Achn055951, Achn056181, Achn056251, Achn056551, Achn056661, Achn056671, Achn056801, Achn056961, Achn056981, Achn057171, Achn057191, Achn057201, Achn057241, Achn057291,
Achn057301, Achn057351, Achn057461, Achn057471, Achn057601, Achn057661, Achn057771, Achn057831, Achn057861, Achn057981, Achn058151, Achn058241, Achn058281, Achn058421, Achn058461, Achn058521, Achn058571, Achn058651, Achn058951, Achn059001, Achn059011, Achn059021, Achn059191, Achn059361, Achn059371,
Achn059511, Achn059541, Achn059601, Achn059651, Achn059731, Achn060021, Achn060041, Achn060091, Achn060441, Achn060461, Achn060501, Achn060781, Achn060811, Achn060851, Achn060941, Achn060981, Achn061041, Achn061051, Achn061171, Achn061461, Achn061521, Achn061591, Achn061751, Achn061961, Achn062081,
Achn062141, Achn062151, Achn062161, Achn062191, Achn062241, Achn062301, Achn062411, Achn062531, Achn062701, Achn062761, Achn062771, Achn062781, Achn062821, Achn062891, Achn062951, Achn063151, Achn063231, Achn063321, Achn063401, Achn063421, Achn063461, Achn063491, Achn063621, Achn063641, Achn063771,
Achn063811, Achn063821, Achn063851, Achn063961, Achn064011, Achn064091, Achn064141, Achn064251, Achn064361, Achn064381, Achn064401, Achn064431, Achn064581, Achn064671, Achn064691, Achn064841, Achn064891, Achn065031, Achn065101, Achn065111, Achn065131, Achn065151, Achn065171, Achn065231, Achn065411,
Achn065471, Achn065751, Achn065761, Achn065801, Achn065851, Achn065931, Achn066011, Achn066191, Achn066231, Achn066271, Achn066281, Achn066361, Achn066471, Achn066511, Achn066571, Achn066721, Achn066771, Achn066851, Achn066901, Achn067001, Achn067021, Achn067071, Achn067081, Achn067111, Achn067121,
Achn067131, Achn067151, Achn067261, Achn067351, Achn067431, Achn067451, Achn067541, Achn067641, Achn067651, Achn067811, Achn068071, Achn068121, Achn068131, Achn068181, Achn068231, Achn068291, Achn068301, Achn068401, Achn068411, Achn068471, Achn068481, Achn068521, Achn068621, Achn068631, Achn068651,
Achn068681, Achn068821, Achn068841, Achn068911, Achn068941, Achn068961, Achn069091, Achn069251, Achn069371, Achn069591, Achn069631, Achn069731, Achn069801, Achn069831, Achn069851, Achn069861, Achn069971, Achn070071, Achn070241, Achn070291, Achn070331, Achn070421, Achn070441, Achn070451, Achn070511,
Achn070581, Achn070711, Achn070721, Achn070771, Achn070801, Achn070851, Achn070941, Achn070981, Achn070991, Achn071071, Achn071501, Achn071571, Achn071611, Achn071951, Achn072091, Achn072101, Achn072111, Achn072141, Achn072151, Achn072241, Achn072371, Achn072421, Achn072451, Achn072751, Achn072821,
Achn072831, Achn072891, Achn073011, Achn073031, Achn073081, Achn073291, Achn073331, Achn073351, Achn073521, Achn073531, Achn073541, Achn073711, Achn073741, Achn073751, Achn073821, Achn073861, Achn073981, Achn074261, Achn074541, Achn074611, Achn074691, Achn074741, Achn074911, Achn075001, Achn075091,
Achn075121, Achn075201, Achn075231, Achn075711, Achn075811, Achn075831, Achn075871, Achn075881, Achn075921, Achn075951, Achn076021, Achn076041, Achn076171, Achn076251, Achn076271, Achn076281, Achn076301, Achn076391, Achn076461, Achn076491, Achn076591, Achn076661, Achn076821, Achn076841, Achn076891,
Achn076991, Achn077031, Achn077191, Achn077211, Achn077271, Achn077311, Achn077401, Achn077421, Achn077491, Achn077501, Achn077571, Achn077581, Achn077601, Achn077731, Achn077881, Achn077891, Achn078011, Achn078071, Achn078181, Achn078311, Achn078331, Achn078451, Achn078501, Achn078521, Achn078581,
Achn078611, Achn078631, Achn078661, Achn078681, Achn078711, Achn078931, Achn078981, Achn079101, Achn079221, Achn079331, Achn079421, Achn079491, Achn079541, Achn079671, Achn079771, Achn079781, Achn079841, Achn079931, Achn079941, Achn080051, Achn080141, Achn080231, Achn080321, Achn080441, Achn080471,
Achn080581, Achn080781, Achn080821, Achn081291, Achn081371, Achn081441, Achn081521, Achn081571, Achn081711, Achn081721, Achn081871, Achn081891, Achn081991, Achn082021, Achn082121, Achn082131, Achn082151, Achn082191, Achn082251, Achn082381, Achn082391, Achn082431, Achn082461, Achn082521, Achn082531,
Achn082541, Achn082561, Achn082571, Achn082751, Achn082901, Achn082931, Achn083071, Achn083081, Achn083111, Achn083211, Achn083221, Achn083371, Achn083501, Achn083571, Achn083631, Achn083701, Achn083711, Achn083751, Achn083931, Achn083951, Achn084181, Achn084191, Achn084241, Achn084271, Achn084291,
Achn084671, Achn084721, Achn084731, Achn084791, Achn084841, Achn084881, Achn084941, Achn084971, Achn085061, Achn085091, Achn085211, Achn085251, Achn085291, Achn085391, Achn085421, Achn085541, Achn085551, Achn085591, Achn085701, Achn085731, Achn085791, Achn085911, Achn085921, Achn086291, Achn086361,
Achn086541, Achn086671, Achn086721, Achn086761, Achn086801, Achn086891, Achn086941, Achn087001, Achn087041, Achn087061, Achn087091, Achn087351, Achn087411, Achn087431, Achn087441, Achn087541, Achn087671, Achn087721, Achn087741, Achn087751, Achn087861, Achn088031, Achn088081, Achn088131, Achn088251,
Achn088431, Achn088551, Achn088661, Achn088711, Achn088761, Achn088871, Achn088921, Achn089051, Achn089111, Achn089191, Achn089251, Achn089261, Achn089351, Achn089491, Achn089561, Achn089691, Achn089961, Achn090101, Achn090191, Achn090311, Achn090421, Achn090661, Achn090751, Achn090881, Achn091001,
Achn091141, Achn091151, Achn091181, Achn091201, Achn091231, Achn091311, Achn091501, Achn091611, Achn091651, Achn091741, Achn091771, Achn091781, Achn091951, Achn092031, Achn092071, Achn092091, Achn092341, Achn092421, Achn092431, Achn092491, Achn092691, Achn092781, Achn093001, Achn093111, Achn093201,
Achn093211, Achn093811, Achn093851, Achn093881, Achn093891, Achn093911, Achn093951, Achn093961, Achn093991, Achn094001, Achn094061, Achn094121, Achn094191, Achn094221, Achn094301, Achn094331, Achn094341, Achn094361, Achn094451, Achn094571, Achn094701, Achn094831, Achn094931, Achn095071, Achn095101,
Achn095191, Achn095501, Achn095531, Achn095541, Achn095551, Achn095641, Achn095671, Achn095691, Achn095891, Achn096071, Achn096171, Achn096211, Achn096221, Achn096471, Achn096511, Achn096541, Achn096731, Achn096751, Achn096791, Achn096861, Achn096911, Achn096921, Achn097031, Achn097051, Achn097071,
Achn097081, Achn097321, Achn097601, Achn097611, Achn097681, Achn097741, Achn097801, Achn097821, Achn097851, Achn097871, Achn097931, Achn098091, Achn098161, Achn098241, Achn098341, Achn098401, Achn098421, Achn098461, Achn098591, Achn098621, Achn098731, Achn098911, Achn098971, Achn099231, Achn099341,
Achn099371, Achn099381, Achn099431, Achn100031, Achn100271, Achn100361, Achn100451, Achn100511, Achn100641, Achn100721, Achn100891, Achn100961, Achn101081, Achn101231, Achn101591, Achn101681, Achn101761, Achn101881, Achn102081, Achn102121, Achn102211, Achn102261, Achn102271, Achn102341, Achn102391,
Achn102421, Achn102481, Achn102591, Achn102681, Achn102711, Achn102771, Achn103021, Achn103091, Achn103101, Achn103111, Achn103201, Achn103351, Achn103371, Achn103401, Achn103471, Achn103721, Achn103731, Achn103921, Achn103941, Achn104061, Achn104541, Achn104551, Achn104631, Achn104831, Achn104981,
Achn105061, Achn105291, Achn105391, Achn105431, Achn105471, Achn105531, Achn105781, Achn105871, Achn105881, Achn105891, Achn105981, Achn106191, Achn106251, Achn106371, Achn106461, Achn106541, Achn106631, Achn106731, Achn106741, Achn106761, Achn106781, Achn106941, Achn106961, Achn106971, Achn107101,
Achn107201, Achn107241, Achn107311, Achn107321, Achn107421, Achn107601, Achn107711, Achn107801, Achn107981, Achn108021, Achn108241, Achn108331, Achn108341, Achn108401, Achn108451, Achn108701, Achn108711, Achn108901, Achn109031, Achn109081, Achn109111, Achn109251, Achn109341, Achn109361, Achn109371,
Achn109411, Achn109541, Achn109641, Achn109681, Achn109721, Achn109801, Achn109881, Achn109981, Achn110021, Achn110071, Achn110131, Achn110341, Achn110701, Achn110751, Achn110841, Achn110861, Achn111011, Achn111251, Achn111301, Achn111311, Achn111321, Achn111341, Achn111351, Achn111381, Achn111401,
Achn111571, Achn111591, Achn111601, Achn111651, Achn111741, Achn111801, Achn111841, Achn112021, Achn112121, Achn112131, Achn112191, Achn112231, Achn112251, Achn112401, Achn112451, Achn112481, Achn112501, Achn112551, Achn112581, Achn112601, Achn112611, Achn112711, Achn112741, Achn112951, Achn113011,
Achn113031, Achn113181, Achn113211, Achn113221, Achn113401, Achn113541, Achn113751, Achn113861, Achn113921, Achn113931, Achn113991, Achn114021, Achn114151, Achn114261, Achn114291, Achn114301, Achn114311, Achn114351, Achn114371, Achn114441, Achn114471, Achn114551, Achn114581, Achn114661, Achn114831,
Achn114931, Achn115011, Achn115131, Achn115301, Achn115391, Achn115401, Achn115471, Achn115521, Achn115671, Achn115801, Achn115821, Achn115841, Achn115921, Achn116091, Achn116131, Achn116271, Achn116301, Achn116331, Achn116381, Achn116471, Achn116681, Achn116721, Achn116831, Achn116881, Achn116931,
Achn117251, Achn117271, Achn117341, Achn117371, Achn117471, Achn117511, Achn117541, Achn117551, Achn117771, Achn117831, Achn117851, Achn117871, Achn117931, Achn117941, Achn118011, Achn118071, Achn118091, Achn118201, Achn118271, Achn118391, Achn118411, Achn118641, Achn118741, Achn118991, Achn119181,
Achn119291, Achn119711, Achn119741, Achn119791, Achn119921, Achn120031, Achn120041, Achn120051, Achn120091, Achn120111, Achn120121, Achn120131, Achn120171, Achn120371, Achn120391, Achn120521, Achn120531, Achn120641, Achn120671, Achn120711, Achn120911, Achn120951, Achn121301, Achn121551, Achn121561,
Achn121581, Achn121611, Achn121691, Achn121781, Achn122051, Achn122201, Achn122211, Achn122291, Achn122331, Achn122551, Achn122831, Achn122871, Achn123031, Achn123051, Achn123141, Achn123231, Achn123261, Achn123301, Achn123441, Achn123491, Achn123801, Achn123811, Achn123851, Achn124051, Achn124181,
Achn124201, Achn124211, Achn124281, Achn124291, Achn124551, Achn124661, Achn124771, Achn124811, Achn124821, Achn124911, Achn124961, Achn124981, Achn125161, Achn125181, Achn125391, Achn125491, Achn125531, Achn125621, Achn125691, Achn125731, Achn125751, Achn125761, Achn125861, Achn125891, Achn126011,
Achn126121, Achn126141, Achn126211, Achn126231, Achn126251, Achn126261, Achn126431, Achn126501, Achn126551, Achn126661, Achn126741, Achn126751, Achn126771, Achn126781, Achn126851, Achn127061, Achn127211, Achn127311, Achn127391, Achn127461, Achn127501, Achn127581, Achn127691, Achn127711, Achn127791,
Achn127831, Achn127941, Achn128191, Achn128271, Achn128401, Achn128481, Achn128531, Achn128611, Achn128631, Achn128971, Achn129041, Achn129071, Achn129331, Achn129361, Achn129461, Achn129741, Achn129761, Achn129891, Achn130101, Achn130141, Achn130151, Achn130161, Achn130221, Achn130251, Achn130371,
Achn130391, Achn130401, Achn130431, Achn130451, Achn130581, Achn130661, Achn130811, Achn130901, Achn131071, Achn131131, Achn131271, Achn131361, Achn131451, Achn131491, Achn131581, Achn131691, Achn131801, Achn131871, Achn131931, Achn131991, Achn132121, Achn132151, Achn132271, Achn132301, Achn132331,
Achn132731, Achn132951, Achn133031, Achn133091, Achn133101, Achn133131, Achn133361, Achn133541, Achn133551, Achn133601, Achn133741, Achn133781, Achn133821, Achn133861, Achn133881, Achn133891, Achn133901, Achn134001, Achn134281, Achn134331, Achn134481, Achn134501, Achn134701, Achn134721, Achn134871,
Achn135021, Achn135181, Achn135221, Achn135241, Achn135311, Achn135331, Achn135361, Achn135501, Achn135551, Achn135561, Achn135761, Achn135971, Achn136001, Achn136091, Achn136431, Achn136441, Achn136451, Achn136491, Achn136641, Achn136721, Achn136861, Achn136871, Achn137121, Achn137241, Achn137521,
Achn137581, Achn137611, Achn137651, Achn137681, Achn137831, Achn137841, Achn137881, Achn137971, Achn138451, Achn138471, Achn138491, Achn138531, Achn138541, Achn138601, Achn138691, Achn138711, Achn138731, Achn138891, Achn138911, Achn138921, Achn139041, Achn139091, Achn139191, Achn139351, Achn139371,
Achn139391, Achn139511, Achn139531, Achn139681, Achn139751, Achn139871, Achn140021, Achn140071, Achn140081, Achn140121, Achn140191, Achn140261, Achn140321, Achn140361, Achn140411, Achn140521, Achn140531, Achn140541, Achn140551, Achn140601, Achn140671, Achn140871, Achn140951, Achn140981, Achn141001,
Achn141091, Achn141101, Achn141181, Achn141231, Achn141251, Achn141341, Achn141361, Achn141371, Achn141391, Achn141541, Achn141601, Achn141741, Achn141811, Achn141831, Achn142001, Achn142051, Achn142121, Achn142141, Achn142231, Achn142301, Achn142391, Achn142501, Achn143031, Achn143091, Achn143101,
Achn143111, Achn143291, Achn143311, Achn143461, Achn143481, Achn143591, Achn143641, Achn143651, Achn143821, Achn143931, Achn144031, Achn144261, Achn144371, Achn144601, Achn144661, Achn144711, Achn144971, Achn145031, Achn145131, Achn145141, Achn145171, Achn145231, Achn145291, Achn145401, Achn145451,
Achn145671, Achn145771, Achn145861, Achn146001, Achn146081, Achn146191, Achn146271, Achn146281, Achn146301, Achn146401, Achn146431, Achn146481, Achn146491, Achn146561, Achn146571, Achn146671, Achn146931, Achn146961, Achn147031, Achn147151, Achn147271, Achn147411, Achn147561, Achn147711, Achn147891,
Achn147951, Achn148111, Achn148121, Achn148261, Achn148311, Achn148351, Achn148361, Achn148381, Achn148471, Achn148771, Achn148861, Achn148871, Achn148901, Achn148971, Achn149001, Achn149041, Achn149071, Achn149081, Achn149131, Achn149181, Achn149311, Achn149431, Achn149481, Achn149501, Achn149631,
Achn149701, Achn149711, Achn149781, Achn149801, Achn149821, Achn149831, Achn149861, Achn149941, Achn149991, Achn150201, Achn150221, Achn150301, Achn150341, Achn150531, Achn150541, Achn150691, Achn150741, Achn150781, Achn151041, Achn151071, Achn151081, Achn151261, Achn151441, Achn151451, Achn151571,
Achn151581, Achn151601, Achn151721, Achn151811, Achn152111, Achn152201, Achn152221, Achn152311, Achn152321, Achn152361, Achn152461, Achn152491, Achn152541, Achn152561, Achn152721, Achn152891, Achn153041, Achn153051, Achn153361, Achn153551, Achn153581, Achn153721, Achn153951, Achn153961, Achn153981,
Achn154041, Achn154051, Achn154181, Achn154191, Achn154221, Achn154261, Achn154291, Achn154321, Achn154401, Achn154461, Achn154571, Achn154661, Achn154811, Achn154871, Achn154911, Achn155001, Achn155031, Achn155121, Achn155171, Achn155431, Achn155511, Achn155661, Achn155671, Achn155721, Achn155861,
Achn155871, Achn155931, Achn156041, Achn156061, Achn156121, Achn156241, Achn156331, Achn156411, Achn156611, Achn156801, Achn156811, Achn156841, Achn156851, Achn156971, Achn157061, Achn157161, Achn157361, Achn157411, Achn157521, Achn157541, Achn157621, Achn157631, Achn157691, Achn157811, Achn157861,
Achn158001, Achn158111, Achn158211, Achn158241, Achn158271, Achn158291, Achn158321, Achn158351, Achn158431, Achn158441, Achn158511, Achn158551, Achn158811, Achn158821, Achn158831, Achn158891, Achn159011, Achn159181, Achn159281, Achn159321, Achn159371, Achn159421, Achn159441, Achn159481, Achn159581,
Achn159601, Achn159651, Achn159911, Achn159951, Achn159971, Achn160301, Achn160531, Achn160631, Achn160751, Achn160951, Achn161011, Achn161021, Achn161031, Achn161071, Achn161781, Achn161921, Achn161961, Achn161971, Achn161981, Achn162011, Achn162121, Achn162421, Achn162431, Achn162441, Achn162631,
Achn162661, Achn162671, Achn162781, Achn162801, Achn162891, Achn163001, Achn163061, Achn163271, Achn163331, Achn163361, Achn163481, Achn163681, Achn163701, Achn163741, Achn163841, Achn163931, Achn163961, Achn164051, Achn164131, Achn164201, Achn164291, Achn164321, Achn164351, Achn164391, Achn164511,
Achn164531, Achn164561, Achn164701, Achn164721, Achn164751, Achn165231, Achn165251, Achn165311, Achn165421, Achn165511, Achn165551, Achn165661, Achn165751, Achn165801, Achn166071, Achn166091, Achn166171, Achn166271, Achn166411, Achn166451, Achn166461, Achn166471, Achn166661, Achn166671, Achn166701,
Achn166711, Achn166901, Achn166931, Achn166941, Achn167131, Achn167161, Achn167341, Achn167541, Achn167581, Achn167591, Achn167811, Achn167871, Achn167891, Achn168141, Achn168181, Achn168281, Achn168411, Achn168581, Achn168681, Achn168761, Achn168821, Achn168881, Achn169031, Achn169041, Achn169081,
Achn169201, Achn169211, Achn169721, Achn169821, Achn169841, Achn169881, Achn169991, Achn170141, Achn170291, Achn170351, Achn170601, Achn170901, Achn170911, Achn170931, Achn171081, Achn171171, Achn171291, Achn171301, Achn171531, Achn171621, Achn171711, Achn171831, Achn171881, Achn172001, Achn172071,
Achn172201, Achn172241, Achn172371, Achn172441, Achn172481, Achn172491, Achn172521, Achn172571, Achn172591, Achn172621, Achn172701, Achn172761, Achn172871, Achn172881, Achn172991, Achn173011, Achn173081, Achn173091, Achn173251, Achn173381, Achn173421, Achn173481, Achn173501, Achn173651, Achn173721,
Achn173961, Achn174161, Achn174231, Achn174281, Achn174291, Achn174351, Achn174441, Achn174561, Achn174591, Achn174701, Achn174811, Achn174851, Achn174961, Achn175131, Achn175171, Achn175191, Achn175361, Achn175381, Achn175461, Achn175471, Achn175501, Achn175661, Achn175681, Achn175721, Achn175751,
Achn175761, Achn175791, Achn175961, Achn176011, Achn176031, Achn176181, Achn176261, Achn176281, Achn176331, Achn176341, Achn176471, Achn176601, Achn176751, Achn176841, Achn176881, Achn176891, Achn176971, Achn176991, Achn177151, Achn177171, Achn177281, Achn177321, Achn177351, Achn177401, Achn177611,
Achn177621, Achn177681, Achn177781, Achn177841, Achn177921, Achn178041, Achn178121, Achn178181, Achn178191, Achn178311, Achn178381, Achn178411, Achn178441, Achn178591, Achn178801, Achn178831, Achn179021, Achn179091, Achn179341, Achn179391, Achn179401, Achn179431, Achn179441, Achn179621, Achn179711,
Achn179801, Achn179871, Achn179941, Achn180001, Achn180041, Achn180121, Achn180141, Achn180221, Achn180301, Achn180311, Achn180321, Achn180441, Achn180541, Achn180611, Achn180751, Achn180781, Achn180891, Achn180931, Achn181061, Achn181111, Achn181181, Achn181221, Achn181361, Achn181531, Achn181551,
Achn181581, Achn181591, Achn181661, Achn181691, Achn181801, Achn181931, Achn182121, Achn182241, Achn182321, Achn182551, Achn182581, Achn182641, Achn182951, Achn183071, Achn183211, Achn183231, Achn183271, Achn183281, Achn183341, Achn183431, Achn183551, Achn183561, Achn183841, Achn183991, Achn184061,
Achn184531, Achn184801, Achn184891, Achn185081, Achn185121, Achn185281, Achn185581, Achn185591, Achn185741, Achn185791, Achn185971, Achn185981, Achn185991, Achn186061, Achn186101, Achn186151, Achn186161, Achn186211, Achn186221, Achn186371, Achn186411, Achn186421, Achn186541, Achn186601, Achn186661,
Achn186741, Achn186781, Achn186841, Achn186851, Achn187011, Achn187041, Achn187071, Achn187131, Achn187491, Achn187541, Achn187551, Achn187561, Achn187571, Achn187621, Achn187631, Achn187681, Achn187751, Achn187801, Achn187981, Achn188021, Achn188191, Achn188221, Achn188231, Achn188281, Achn188421,
Achn188441, Achn188561, Achn188721, Achn188731, Achn188751, Achn188761, Achn188891, Achn188971, Achn188981, Achn189071, Achn189131, Achn189231, Achn189241, Achn189321, Achn189341, Achn189441, Achn189511, Achn189711, Achn189821, Achn189901, Achn189951, Achn189961, Achn190171, Achn190501, Achn190521,
Achn190811, Achn190831, Achn190841, Achn190871, Achn190931, Achn190951, Achn190971, Achn191061, Achn191081, Achn191121, Achn191261, Achn191351, Achn191441, Achn191491, Achn191561, Achn191591, Achn191601, Achn191641, Achn191741, Achn191761, Achn191881, Achn191911, Achn192001, Achn192021, Achn192211,
Achn192361, Achn192441, Achn192741, Achn193031, Achn193051, Achn193081, Achn193091, Achn193241, Achn193261, Achn193301, Achn193341, Achn193611, Achn193631, Achn193651, Achn193821, Achn194031, Achn194211, Achn194321, Achn194411, Achn194601, Achn194641, Achn194681, Achn194711, Achn194811, Achn194821

Regulon: Achn015761 targets
